EMBL GEMs Jannaschia seosinensis CECT 7799: Pyrimidine catabolism
Organism: Jannaschia seosinensis CECT 7799
3 reactions and 2 genes.
The model file names no subsystems; reactions are grouped by the subsystem or pathway that their identifiers have in BiGG, VMH, KEGG or MetaCyc, so a group may be only a fragment of its pathway.

- 5,6-dihydrouracil + H2O → H+ + N-Carbamoyl-beta-alanine in the cytosol. Dihydropyrimidinase (5,6-dihydrouracil) (EC 3.5.2.2), no gene assigned.
- 2 H+ + H2O + N-Carbamoyl-beta-alanine → Beta-Alanine + CO2 + Ammonium in the cytosol. B-ureidopropionase (EC 3.5.1.6), encoded by WP_055663871.1.
- 5,6-dihydrouracil + NADP+ ⇌ H+ + NADPH + Uracil in the cytosol. Dihydrouracil dehydrogenase (NADP) (EC 1.3.1.2), encoded by WP_055663869.1.

Genes: WP_055663869.1, WP_055663871.1